L-threonine degradation via propanoate pathway in Escherichia coli O83:H1 str. NRG 857C

Class: Amino-acid degradation. Proteins placed by automatic annotation (unreviewed entries).

Sub-pathway: propanoate from L-threonine
Step 1 of 4: threonine ammonia-lyase (EC 4.3.1.19); L-serine ammonia-lyase (EC 4.3.1.17). Genes: NRG857_15500 (A0A0H3ELW1)
  L-threonine = 2-oxobutanoate + NH4(+) [RHEA:22108]
  L-serine = pyruvate + NH4(+) [RHEA:19169]
Step 4 of 4: propionate kinase (EC 2.7.2.15). Genes: tdcD (NRG857_15490, A0A0H3EPU2)
  propanoate + ATP = propanoyl phosphate + ADP [RHEA:23148]
